Chorismate biosynthesis in Burkholderia dolosa

Class: Metabolic intermediate biosynthesis. Proteins placed by automatic annotation (unreviewed entries).

Sub-pathway: chorismate from D-erythrose 4-phosphate and phosphoenolpyruvate
Step 1 of 7: 3-deoxy-7-phosphoheptulonate synthase (EC 2.5.1.54). Genes: aroG (I6K02_09750, A0A892I4A5), I6K02_22125 (A0A892ICU3)
  D-erythrose 4-phosphate + phosphoenolpyruvate + H2O = 7-phospho-2-dehydro-3-deoxy-D-arabino-heptonate + phosphate [RHEA:14717]
Step 2 of 7: 3-dehydroquinate synthase (EC 4.2.3.4). Genes: aroB (I6K02_08000, A0A892I248)
  7-phospho-2-dehydro-3-deoxy-D-arabino-heptonate = 3-dehydroquinate + phosphate [RHEA:21968]
Step 3 of 7: 3-dehydroquinate dehydratase (EC 4.2.1.10). Genes: aroQ (I6K02_09090, A0A892HUC0), aroQ (I6K02_22995, A0A892I8Z5), aroQ (I6K02_21885, A0A892IBB6)
  3-dehydroquinate = 3-dehydroshikimate + H2O [RHEA:21096]
Step 4 of 7: shikimate dehydrogenase (NADP(+)) (EC 1.1.1.25). Genes: aroE (I6K02_09120, A0A892I5P4), aroE (I6K02_21890, A0A892I805), aroE (I6K02_23000, A0A892IDW4)
  shikimate + NADP(+) = 3-dehydroshikimate + NADPH + H(+) [RHEA:17737]
Step 5 of 7: shikimate kinase (EC 2.7.1.71). Genes: aroK (I6K02_07995, A0A892HTS7)
  shikimate + ATP = 3-phosphoshikimate + ADP + H(+) [RHEA:13121]
Step 6 of 7: 3-phosphoshikimate 1-carboxyvinyltransferase (EC 2.5.1.19). Genes: aroA (I6K02_11185, A0A892I131)
  3-phosphoshikimate + phosphoenolpyruvate = 5-O-(1-carboxyvinyl)-3-phosphoshikimate + phosphate [RHEA:21256]
Step 7 of 7: chorismate synthase (EC 4.2.3.5). Genes: aroC (I6K02_13290, A0A892I868)
  5-O-(1-carboxyvinyl)-3-phosphoshikimate = chorismate + phosphate [RHEA:21020]
